Xylan degradation in Glycomyces buryatensis

Class: Glycan degradation. Proteins placed by automatic annotation (unreviewed entries).

Other members. Genes: FAB82_24705 (A0A4S8PRL0), FAB82_09680 (A0A4S8QC16)
